Thiamine diphosphate biosynthesis in Alteromonas mediterranea DE

Class: Cofactor biosynthesis. Proteins placed by automatic annotation (unreviewed entries).

Sub-pathway: thiamine phosphate from 4-amino-2-methyl-5-diphosphomethylpyrimidine and 4-methyl-5-(2-phosphoethyl)-thiazole
Step 1 of 1: thiamine phosphate synthase (EC 2.5.1.3). Genes: thiE (MADE_1000715, F2G2T2)
  2-[(2R,5Z)-2-carboxy-4-methylthiazol-5(2H)-ylidene]ethyl phosphate + 4-amino-2-methyl-5-(diphosphooxymethyl)pyrimidine + 2 H(+) = thiamine phosphate + CO2 + diphosphate [RHEA:47844]
  4-methyl-5-(2-phosphooxyethyl)-thiazole + 4-amino-2-methyl-5-(diphosphooxymethyl)pyrimidine + H(+) = thiamine phosphate + diphosphate [RHEA:22328]
  2-(2-carboxy-4-methylthiazol-5-yl)ethyl phosphate + 4-amino-2-methyl-5-(diphosphooxymethyl)pyrimidine + 2 H(+) = thiamine phosphate + CO2 + diphosphate [RHEA:47848]

Sub-pathway: thiamine diphosphate from thiamine phosphate
Step 1 of 1: thiamine-phosphate kinase (EC 2.7.4.16). Genes: thiL (MADE_1012425, F2G6Y7)
  thiamine phosphate + ATP = thiamine diphosphate + ADP [RHEA:15913]
